AGORA2 Enterococcus faecalis ERR2221236: Fatty acid oxidation
Organism: Enterococcus faecalis ERR2221236
3 reactions and 5 genes.

reaction | equation | compartment | EC | gene rule | PMID
Acetyl Coenzyme A Carboxylase | Acetyl-CoA + ATP + Bicarbonate -> ADP + H+ + Malonyl-CoA + phosphate | cytosol | 6.4.1.2 | ERR2221236.contigs.RAST.CDS.866 | -
Malonyl Coenzyme A-Acp Transacylase | acyl carrier protein + Malonyl-CoA <-> CoA + Malonyl-[acyl-carrier protein] | cytosol | 2.3.1.85 | ERR2221236.contigs.RAST.CDS.293 | -
Acetyl Coenzyme A Acp Transacylase | acyl carrier protein + Acetyl-CoA <-> Acetyl-ACP + CoA | cytosol | 2.3.1.38 | (ERR2221236.contigs.RAST.CDS.291 or ERR2221236.contigs.RAST.CDS.165) and ERR2221236.contigs.RAST.CDS.296 | -